(R)-mevalonate biosynthesis in Strigomonas culicis

Class: Metabolic intermediate biosynthesis. Proteins placed by automatic annotation (unreviewed entries).

Sub-pathway: (R)-mevalonate from acetyl-CoA
Step 3 of 3: hydroxymethylglutaryl-CoA reductase (NADPH) (EC 1.1.1.34). Genes: STCU_00615 (S9V5M1)
  (R)-mevalonate + 2 NADP(+) + CoA = (3S)-3-hydroxy-3-methylglutaryl-CoA + 2 NADPH + 2 H(+) [RHEA:15989]
